A KEGG organism pathway
Organism: Baudoinia panamericana (Eukaryotes > Fungi > Ascomycetes > Dothideomycetes)
Derived from the reference map by orthology, which does not show that the pathway is active here.
Only part of this genome's gene assignments is listed here.

Genes
* BAUCODRAFT_23672: hypothetical protein [K02207; EC 2.3.2.23]
* BAUCODRAFT_32880: hypothetical protein [K03094]
* BAUCODRAFT_79521: hypothetical protein [K03178; EC 6.2.1.45]
* BAUCODRAFT_64305: hypothetical protein [K03349]
* BAUCODRAFT_281096: hypothetical protein [K03351]
* BAUCODRAFT_75250: hypothetical protein [K03355]
* BAUCODRAFT_52405: hypothetical protein [K03357]
* BAUCODRAFT_390582: hypothetical protein [K03363]
* BAUCODRAFT_35674: hypothetical protein [K03364]
* BAUCODRAFT_106019: hypothetical protein [K03868; EC 2.3.2.32]
* BAUCODRAFT_507280: hypothetical protein [K03869]
* BAUCODRAFT_303309: hypothetical protein [K03872]
* BAUCODRAFT_37681: hypothetical protein [K04554; EC 2.3.2.23]
* BAUCODRAFT_221185: hypothetical protein [K04555; EC 2.3.2.23]
* BAUCODRAFT_68486: hypothetical protein [K04649; EC 2.3.2.23]
* BAUCODRAFT_32677: hypothetical protein [K04706; EC 2.3.2.-]
* BAUCODRAFT_120454: hypothetical protein [K06688; EC 2.3.2.23]
* BAUCODRAFT_34814: hypothetical protein [K06689; EC 2.3.2.23]
* BAUCODRAFT_75854: hypothetical protein [K09561; EC 2.3.2.27]
* BAUCODRAFT_39329: hypothetical protein [K10570]
* BAUCODRAFT_178186: hypothetical protein [K10573; EC 2.3.2.23]
* BAUCODRAFT_144042: hypothetical protein [K10575; EC 2.3.2.23]
* BAUCODRAFT_30071: hypothetical protein [K10576; EC 2.3.2.23]
* BAUCODRAFT_32569: hypothetical protein [K10578; EC 2.3.2.23]
* BAUCODRAFT_78193: hypothetical protein [K10579; EC 2.3.2.34]
* BAUCODRAFT_73523: hypothetical protein [K10580; EC 2.3.2.23]
* BAUCODRAFT_62478: hypothetical protein [K10581; EC 2.3.2.24]
* BAUCODRAFT_201820: hypothetical protein [K10583; EC 2.3.2.23]
* BAUCODRAFT_125039: hypothetical protein [K10585; EC 2.3.2.23]
* BAUCODRAFT_416336: hypothetical protein [K10589; EC 2.3.2.26]
* BAUCODRAFT_30147: hypothetical protein [K10590; EC 2.3.2.26]
* BAUCODRAFT_67918: hypothetical protein [K10591; EC 2.3.2.26]
* BAUCODRAFT_140168: hypothetical protein [K10592; EC 2.3.2.26]
* BAUCODRAFT_68628: hypothetical protein [K10597; EC 2.3.2.27]
* BAUCODRAFT_129843: hypothetical protein [K10598; EC 5.2.1.8]
* BAUCODRAFT_32416: hypothetical protein [K10599; EC 2.3.2.27]
* BAUCODRAFT_63040: hypothetical protein [K10601; EC 2.3.2.27]
* BAUCODRAFT_32519: hypothetical protein [K10609]
* BAUCODRAFT_116696: hypothetical protein [K10610]
* BAUCODRAFT_54821: hypothetical protein [K10684; EC 6.2.1.45]
* BAUCODRAFT_38897: hypothetical protein [K10685; EC 6.2.1.45]
* BAUCODRAFT_542044: hypothetical protein [K10686; EC 6.2.1.64]
* BAUCODRAFT_149008: hypothetical protein [K10688; EC 2.3.2.23, 2.3.2.25]

Name of this pathway: Ubiquitin mediated proteolysis - Baudoinia panamericana
KEGG pathway bcom04120
Class: Genetic Information Processing > Folding, sorting and degradation

Protein ubiquitination plays an important role in eukaryotic cellular processes. It mainly functions as a signal for 26S proteasome dependent protein degradation. The addition of ubiquitin to proteins being degraded is performed by a reaction cascade consisting of three enzymes, named E1 (ubiquitin activating enzyme), E2 (ubiquitin conjugating enzyme), and E3 (ubiquitin ligase). Each E3 has specificity to its substrate, or proteins to be targeted by ubiquitination. Many E3s are discovered in eukaryotes and they are classified into four types: HECT type, U-box type, single RING-finger type, and multi-subunit RING-finger type. Multi-subunit RING-finger E3s are exemplified by cullin-Rbx E3s and APC/C. They consist of a RING-finger-containing subunit (RBX1 or RBX2) that functions to bind E2s, a scaffold-like cullin molecule, adaptor proteins, and a target recognizing subunit that binds substrates.
